One subsystem of 16bestgem Ascophyllum nodosum MALE, a genome-scale metabolic model of Ascophyllum nodosum: 4 reactions and 139 genes.

- a ubiquinol [cytosol] + 2 an oxidized c-type cytochrome [extracellular] => 2 H+ [extracellular] + a ubiquinone [cytosol] + 2 a reduced c-type cytochrome [extracellular]. ubiquinol-cytochrome-c reductase, encoded by (A_nodosum_M_contig628_18_2) or (A_nodosum_M_contig557_7_1) or (A_nodosum_M_contig2745_2_1) or (A_nodosum_M_contig83_13_1) or (A_nodosum_M_contig317_3_2) or (A_nodosum_M_contig1018_2_1) or (A_nodosum_M_contig72_61_1 and A_nodosum_M_contig105_29_1 and A_nodosum_M_contig304_45_1 and A_nodosum_M_contig3945_2_1 and A_nodosum_M_contig1767_18_1 and A_nodosum_M_contig1183_22_1 and A_nodosum_M_contig31_45_1 and A_nodosum_M_contig220_38_1 and A_nodosum_M_contig2700_2_1 and A_nodosum_M_contig2489_49_1 and A_nodosum_M_contig6088_1_1) or (A_nodosum_M_contig304_45_1) or (A_nodosum_M_contig1740_7_1) or (A_nodosum_M_contig628_27_1).
- 8 H+ [cytosol] + dioxygen [cytosol] + 4 a reduced c-type cytochrome [extracellular] => 4 H+ [extracellular] + 2 H2O [cytosol] + 4 an oxidized c-type cytochrome [extracellular]. CYTOCHROME-C-OXIDASE-RXN, encoded by (A_nodosum_M_contig21_19_1) or (A_nodosum_M_contig58_30_1) or (A_nodosum_M_contig224_8_1) or (A_nodosum_M_contig146_5_1 and A_nodosum_M_contig3703_4_1 and A_nodosum_M_contig89_27_1) or (A_nodosum_M_contig1132_5_1 and A_nodosum_M_contig2637_1_1) or (A_nodosum_M_contig728_15_1 and A_nodosum_M_contig98_48_1 and A_nodosum_M_contig2910_3_1 and A_nodosum_M_contig427_6_1 and A_nodosum_M_contig3945_9_1 and A_nodosum_M_contig2152_2_1 and A_nodosum_M_contig2910_2_1) or (A_nodosum_M_contig726_33_1) or (A_nodosum_M_contig3945_1_1 and A_nodosum_M_contig5675_3_1 and A_nodosum_M_contig5162_6_1 and A_nodosum_M_contig5162_7_1 and A_nodosum_M_contig3179_1_1 and A_nodosum_M_contig2326_11_1 and A_nodosum_M_contig2637_1_1 and A_nodosum_M_contig15868_1_1 and A_nodosum_M_contig220_37_1 and A_nodosum_M_contig5675_4_1 and A_nodosum_M_contig712_21_1 and A_nodosum_M_contig1132_5_1) or (A_nodosum_M_contig10545_2_1 and A_nodosum_M_contig1183_19_1 and A_nodosum_M_contig146_5_1 and A_nodosum_M_contig5162_4_1 and A_nodosum_M_contig3703_4_1 and A_nodosum_M_contig89_27_1 and A_nodosum_M_contig1318_4_1 and A_nodosum_M_contig420_69_1 and A_nodosum_M_contig3945_5_1 and A_nodosum_M_contig1183_20_1) or (A_nodosum_M_contig420_69_1) or (A_nodosum_M_contig1183_19_1 and A_nodosum_M_contig146_5_1 and A_nodosum_M_contig5162_4_1 and A_nodosum_M_contig3703_4_1 and A_nodosum_M_contig89_27_1 and A_nodosum_M_contig1318_4_1 and A_nodosum_M_contig3945_5_1 and A_nodosum_M_contig1183_20_1) or (A_nodosum_M_contig10545_2_1) or (A_nodosum_M_contig3945_5_1) or (A_nodosum_M_contig2910_2_1) or (A_nodosum_M_contig427_6_1 and A_nodosum_M_contig728_15_1) or (A_nodosum_M_contig1318_4_1 and A_nodosum_M_contig1183_20_1) or (A_nodosum_M_contig3945_5_1 and A_nodosum_M_contig146_5_1 and A_nodosum_M_contig3703_4_1 and A_nodosum_M_contig89_27_1).
- NADH [cytosol] + a ubiquinone [cytosol] + 5 H+ [cytosol] <=> 4 H+ [extracellular] + NAD+ [cytosol] + a ubiquinol [cytosol]. NADH dehydrogenase (ubiquinone-8 ), encoded by (A_nodosum_M_contig1840_7_1) or (A_nodosum_M_contig36_19_1) or (A_nodosum_M_contig4_60_1) or (A_nodosum_M_contig126_14_1) or (A_nodosum_M_contig691_1_1) or (A_nodosum_M_contig904_28_1) or (A_nodosum_M_contig847_18_1) or (A_nodosum_M_contig3945_3_1 and A_nodosum_M_contig1510_4_1 and A_nodosum_M_contig1133_23_1 and A_nodosum_M_contig2528_1_1) or (A_nodosum_M_contig1421_21_1) or (A_nodosum_M_contig483_40_1) or (A_nodosum_M_contig8914_3_1 and A_nodosum_M_contig4195_11_1) or (A_nodosum_M_contig289_34_1) or (A_nodosum_M_contig40_10_1) or (A_nodosum_M_contig1009_3_2) or (A_nodosum_M_contig50_52_1) or (A_nodosum_M_contig7911_2_1) or (A_nodosum_M_contig51_92_2) or (A_nodosum_M_contig604_42_1) or (A_nodosum_M_contig96_48_2) or (A_nodosum_M_contig407_38_2) or (A_nodosum_M_contig230_16_1) or (A_nodosum_M_contig2326_8_1 and A_nodosum_M_contig3945_6_1 and A_nodosum_M_contig3703_5_1) or (A_nodosum_M_contig483_44_1) or (A_nodosum_M_contig5162_3_1 and A_nodosum_M_contig2326_7_1 and A_nodosum_M_contig2078_10_1 and A_nodosum_M_contig2660_3_1 and A_nodosum_M_contig538_5_1 and A_nodosum_M_contig1036_33_1 and A_nodosum_M_contig501_28_1) or (A_nodosum_M_contig221_31_1) or (A_nodosum_M_contig22_19_1) or (A_nodosum_M_contig2_26_1) or (A_nodosum_M_contig838_8_1) or (A_nodosum_M_contig821_36_1) or (A_nodosum_M_contig2660_8_1 and A_nodosum_M_contig7469_11_1) or (A_nodosum_M_contig7911_1_1 and A_nodosum_M_contig483_40_1 and A_nodosum_M_contig2015_1_1) or (A_nodosum_M_contig7911_2_1 and A_nodosum_M_contig6613_2_1 and A_nodosum_M_contig4817_1_1 and A_nodosum_M_contig3239_2_1 and A_nodosum_M_contig3239_1_1 and A_nodosum_M_contig483_44_1) or (A_nodosum_M_contig3126_5_1) or (A_nodosum_M_contig4195_8_1 and A_nodosum_M_contig7469_10_1) or (A_nodosum_M_contig2326_8_1 and A_nodosum_M_contig3945_6_1 and A_nodosum_M_contig7280_2_1 and A_nodosum_M_contig3703_5_1) or (A_nodosum_M_contig5162_3_1 and A_nodosum_M_contig2326_7_1 and A_nodosum_M_contig8914_3_1 and A_nodosum_M_contig4195_11_1 and A_nodosum_M_contig2078_10_1 and A_nodosum_M_contig2660_3_1 and A_nodosum_M_contig538_5_1 and A_nodosum_M_contig1036_33_1 and A_nodosum_M_contig501_28_1) or (A_nodosum_M_contig7469_4_1 and A_nodosum_M_contig2326_3_1 and A_nodosum_M_contig3945_19_1 and A_nodosum_M_contig2807_1_1) or (A_nodosum_M_contig7469_10_1) or (A_nodosum_M_contig7469_1_1 and A_nodosum_M_contig2326_6_1 and A_nodosum_M_contig4361_11_1) or (A_nodosum_M_contig1288_6_1) or (A_nodosum_M_contig289_34_1 and A_nodosum_M_contig289_39_1) or (A_nodosum_M_contig1183_21_1 and A_nodosum_M_contig5162_5_1 and A_nodosum_M_contig2326_10_1) or (A_nodosum_M_contig7911_1_1) or (A_nodosum_M_contig4195_8_1) or (A_nodosum_M_contig2015_1_1) or (A_nodosum_M_contig2564_1_1) or (A_nodosum_M_contig1038_20_1 and A_nodosum_M_contig140_8_1 and A_nodosum_M_contig6303_8_1 and A_nodosum_M_contig3945_15_1 and A_nodosum_M_contig7469_6_1) or (A_nodosum_M_contig4817_1_1 and A_nodosum_M_contig3239_2_1) or (A_nodosum_M_contig2660_8_1 and A_nodosum_M_contig2564_1_1 and A_nodosum_M_contig7469_11_1 and A_nodosum_M_contig555_1_1) or (A_nodosum_M_contig2_26_1 and A_nodosum_M_contig4_134_4) or (A_nodosum_M_contig4779_5_1 and A_nodosum_M_contig787_21_1) or (A_nodosum_M_contig1394_1_1) or (A_nodosum_M_contig7469_1_1 and A_nodosum_M_contig2326_6_1 and A_nodosum_M_contig1288_6_1 and A_nodosum_M_contig4361_11_1 and A_nodosum_M_contig1840_7_1) or (A_nodosum_M_contig2326_3_1 and A_nodosum_M_contig2807_1_1) or (A_nodosum_M_contig53_35_1) or (A_nodosum_M_contig1022_18_1) or (A_nodosum_M_contig3945_3_1 and A_nodosum_M_contig5162_5_1 and A_nodosum_M_contig2528_1_1 and A_nodosum_M_contig1133_23_1 and A_nodosum_M_contig1183_21_1 and A_nodosum_M_contig1510_4_1 and A_nodosum_M_contig2326_10_1) or (A_nodosum_M_contig4_134_4) or (A_nodosum_M_contig6613_2_1) or (A_nodosum_M_contig2130_8_1 and A_nodosum_M_contig5162_1_1) or (A_nodosum_M_contig7911_1_1 and A_nodosum_M_contig2015_1_1) or (A_nodosum_M_contig1601_2_1) or (A_nodosum_M_contig226_31_4) or (A_nodosum_M_contig7280_2_1).
- a ubiquinone + succinate => a ubiquinol + fumarate in the cytosol. succinate dehydrogenase (ubiquinone), encoded by (A_nodosum_M_contig880_10_1) or (A_nodosum_M_contig50_77_2) or (A_nodosum_M_contig512_17_1) or (A_nodosum_M_contig469_20_1) or (A_nodosum_M_contig886_19_1).

Genes: A_nodosum_M_contig628_18_2, A_nodosum_M_contig557_7_1, A_nodosum_M_contig2745_2_1, A_nodosum_M_contig83_13_1, A_nodosum_M_contig317_3_2, A_nodosum_M_contig1018_2_1, A_nodosum_M_contig72_61_1, A_nodosum_M_contig105_29_1, A_nodosum_M_contig304_45_1, A_nodosum_M_contig3945_2_1, A_nodosum_M_contig1767_18_1, A_nodosum_M_contig1183_22_1, A_nodosum_M_contig31_45_1, A_nodosum_M_contig220_38_1, A_nodosum_M_contig2700_2_1, A_nodosum_M_contig2489_49_1, A_nodosum_M_contig6088_1_1, A_nodosum_M_contig1740_7_1, A_nodosum_M_contig628_27_1, A_nodosum_M_contig21_19_1, A_nodosum_M_contig58_30_1, A_nodosum_M_contig224_8_1, A_nodosum_M_contig146_5_1, A_nodosum_M_contig3703_4_1, A_nodosum_M_contig89_27_1, A_nodosum_M_contig1132_5_1, A_nodosum_M_contig2637_1_1, A_nodosum_M_contig728_15_1, A_nodosum_M_contig98_48_1, A_nodosum_M_contig2910_3_1, A_nodosum_M_contig427_6_1, A_nodosum_M_contig3945_9_1, A_nodosum_M_contig2152_2_1, A_nodosum_M_contig2910_2_1, A_nodosum_M_contig726_33_1, A_nodosum_M_contig3945_1_1, A_nodosum_M_contig5675_3_1, A_nodosum_M_contig5162_6_1, A_nodosum_M_contig5162_7_1, A_nodosum_M_contig3179_1_1, A_nodosum_M_contig2326_11_1, A_nodosum_M_contig15868_1_1, A_nodosum_M_contig220_37_1, A_nodosum_M_contig5675_4_1, A_nodosum_M_contig712_21_1, A_nodosum_M_contig10545_2_1, A_nodosum_M_contig1183_19_1, A_nodosum_M_contig5162_4_1, A_nodosum_M_contig1318_4_1, A_nodosum_M_contig420_69_1, A_nodosum_M_contig3945_5_1, A_nodosum_M_contig1183_20_1, A_nodosum_M_contig1840_7_1, A_nodosum_M_contig36_19_1, A_nodosum_M_contig4_60_1, A_nodosum_M_contig126_14_1, A_nodosum_M_contig691_1_1, A_nodosum_M_contig904_28_1, A_nodosum_M_contig847_18_1, A_nodosum_M_contig3945_3_1, A_nodosum_M_contig1510_4_1, A_nodosum_M_contig1133_23_1, A_nodosum_M_contig2528_1_1, A_nodosum_M_contig1421_21_1, A_nodosum_M_contig483_40_1, A_nodosum_M_contig8914_3_1, A_nodosum_M_contig4195_11_1, A_nodosum_M_contig289_34_1, A_nodosum_M_contig40_10_1, A_nodosum_M_contig1009_3_2, A_nodosum_M_contig50_52_1, A_nodosum_M_contig7911_2_1, A_nodosum_M_contig51_92_2, A_nodosum_M_contig604_42_1, A_nodosum_M_contig96_48_2, A_nodosum_M_contig407_38_2, A_nodosum_M_contig230_16_1, A_nodosum_M_contig2326_8_1, A_nodosum_M_contig3945_6_1, A_nodosum_M_contig3703_5_1, A_nodosum_M_contig483_44_1, A_nodosum_M_contig5162_3_1, A_nodosum_M_contig2326_7_1, A_nodosum_M_contig2078_10_1, A_nodosum_M_contig2660_3_1, A_nodosum_M_contig538_5_1, A_nodosum_M_contig1036_33_1, A_nodosum_M_contig501_28_1, A_nodosum_M_contig221_31_1, A_nodosum_M_contig22_19_1, A_nodosum_M_contig2_26_1, A_nodosum_M_contig838_8_1, A_nodosum_M_contig821_36_1, A_nodosum_M_contig2660_8_1, A_nodosum_M_contig7469_11_1, A_nodosum_M_contig7911_1_1, A_nodosum_M_contig2015_1_1, A_nodosum_M_contig6613_2_1, A_nodosum_M_contig4817_1_1, A_nodosum_M_contig3239_2_1, A_nodosum_M_contig3239_1_1, A_nodosum_M_contig3126_5_1, A_nodosum_M_contig4195_8_1, A_nodosum_M_contig7469_10_1, A_nodosum_M_contig7280_2_1, A_nodosum_M_contig7469_4_1, A_nodosum_M_contig2326_3_1, A_nodosum_M_contig3945_19_1, A_nodosum_M_contig2807_1_1, A_nodosum_M_contig7469_1_1, A_nodosum_M_contig2326_6_1, A_nodosum_M_contig4361_11_1, A_nodosum_M_contig1288_6_1, A_nodosum_M_contig289_39_1, A_nodosum_M_contig1183_21_1, A_nodosum_M_contig5162_5_1, A_nodosum_M_contig2326_10_1, A_nodosum_M_contig2564_1_1, A_nodosum_M_contig1038_20_1, A_nodosum_M_contig140_8_1, A_nodosum_M_contig6303_8_1, A_nodosum_M_contig3945_15_1, A_nodosum_M_contig7469_6_1, A_nodosum_M_contig555_1_1, A_nodosum_M_contig4_134_4, A_nodosum_M_contig4779_5_1, A_nodosum_M_contig787_21_1, A_nodosum_M_contig1394_1_1, A_nodosum_M_contig53_35_1, A_nodosum_M_contig1022_18_1, A_nodosum_M_contig2130_8_1, A_nodosum_M_contig5162_1_1, A_nodosum_M_contig1601_2_1, A_nodosum_M_contig226_31_4, A_nodosum_M_contig880_10_1, A_nodosum_M_contig50_77_2, A_nodosum_M_contig512_17_1, A_nodosum_M_contig469_20_1, A_nodosum_M_contig886_19_1

Subsystem: aerobic respiration I (cytochrome c)